Caprolactam degradation - Qipengyuania gelatinilytica
KEGG pathway qge00930
Organism: Qipengyuania gelatinilytica (Prokaryotes > Bacteria > Alphaproteobacteria > Qipengyuania)
Derived from the reference map by orthology, which does not show that the pathway is active here.
Class: Metabolism > Xenobiotics biodegradation and metabolism

[Reactions]
- Adipyl-CoA => 5-Carboxy-2-pentenoyl-CoA. Adipyl-CoA + FAD <=> 5-Carboxy-2-pentenoyl-CoA + FADH2 (R06943, EC 1.3.99.-). Catalysed by acyl-CoA dehydrogenase: K3136_06955.
- 5-Carboxy-2-pentenoyl-CoA => (3S)-3-Hydroxyadipyl-CoA. 5-Carboxy-2-pentenoyl-CoA + H2O <=> (3S)-3-Hydroxyadipyl-CoA (R06942, EC 4.2.1.17). Catalysed by enoyl-CoA hydratase: K3136_10910.
